Glycine and Serine Metabolism in Eubacterium coprostanoligenes ATCC 51222
Subsystem of EMBL GEMs Eubacterium coprostanoligenes ATCC 51222, a genome-scale metabolic model of Eubacterium coprostanoligenes ATCC 51222. It holds 9 reactions and 9 genes.
The model file names no subsystems; reactions are grouped by the subsystem or pathway that their identifiers have in BiGG, VMH, KEGG or MetaCyc, so a group may be only a fragment of its pathway.

reaction | equation | compartment | EC | gene rule | PMID
DSERDHr: D-serine dehydrogenase | NADP+ + D-Serine <-> 2-Aminomalonate semialdehyde + H+ + NADPH | cytosol | - | WP_078769004.1 | -
LSERDHr: L-serine dehydrogenase | NADP+ + L-Serine <-> 2-Aminomalonate semialdehyde + H+ + NADPH | cytosol | 1.1.1.276 | WP_078769004.1 | -
GLYCK2: Glycerate kinase | ATP + (R)-Glycerate -> D-Glycerate 2-phosphate + ADP + H+ | cytosol | 2.7.1.31 | WP_078768882.1 | -
PGCD: Phosphoglycerate dehydrogenase | 3-Phospho-D-glycerate + NAD+ -> 3-Phosphohydroxypyruvate + H+ + NADH | cytosol | 1.1.1.95 | WP_078768252.1 | -
PSERT: Phosphoserine transaminase | 3-Phosphohydroxypyruvate + L-Glutamate -> 2-Oxoglutarate + O-Phospho-L-serine | cytosol | 2.6.1.52 | WP_078768253.1 | -
PSP_L: Phosphoserine phosphatase (L-serine) | H2O + O-Phospho-L-serine -> Phosphate + L-Serine | cytosol | 3.1.3.3 | WP_078767922.1 or WP_078768471.1 or WP_078768991.1 | -
GHMT2r: Glycine hydroxymethyltransferase, reversible | L-Serine + 5,6,7,8-Tetrahydrofolate <-> Glycine + H2O + 5,10-Methylenetetrahydrofolate | cytosol | 2.1.2.1 | WP_078768822.1 | -
GLYAT: Glycine C-acetyltransferase | Acetyl-CoA + Glycine <-> L-2-Amino-3-oxobutanoate + CoA | cytosol | 2.3.1.37 | - | -
SERD_L: L-serine deaminase | L-Serine -> Ammonium + Pyruvate | cytosol | 4.3.1.19 | WP_078768541.1 | -

Genes: WP_078769004.1, WP_078768822.1, WP_078768882.1, WP_078768252.1, WP_078768253.1, WP_078767922.1, WP_078768471.1, WP_078768991.1, WP_078768541.1